Virion - Flavivirus and Alphavirus - Peromyscus leucopus (white-footed mouse)
KEGG pathway pleu03264
Organism: Peromyscus leucopus (white-footed mouse) (Eukaryotes > Animals > Mammals > Rodents)
Projected from a reference pathway through KEGG orthologs, so not all of it need apply to this organism.
Class: Genetic Information Processing > Information processing in viruses

Genes
- 114681138: TYRO3 protein tyrosine kinase 3 [K05116; EC 2.7.10.1]
- 114692312: TYRO3 protein tyrosine kinase 3 [K05116; EC 2.7.10.1]
- 114683158: C-type lectin domain family 4 member L/M [K06563]
- 114683163: C-type lectin domain family 4 member L/M [K06563]
- 114683166: C-type lectin domain family 4 member L/M [K06563]
- 114683179: C-type lectin domain family 4 member L/M [K06563]
- 114683180: C-type lectin domain family 4 member L/M [K06563]
- 114683181: C-type lectin domain family 4 member L/M [K06563]
- 114683182: C-type lectin domain family 4 member L/M [K06563]
- 114683186: C-type lectin domain family 4 member L/M [K06563]
- 114686073: C-type lectin domain family 4 member L/M [K06563]
- 114687283: C-type lectin domain family 4 member L/M [K06563]
- 119086532: C-type lectin domain family 4 member L/M [K06563]
- 119086533: C-type lectin domain family 4 member L/M [K06563]
- Phb1 (114692913): prohibitin [K17080]
- 114708207: prohibitin-like [K17080]
- 114709423: prohibitin-like [K17080]
- 114689091: hepatitis A virus cellular receptor 1 [K20413]
- 114689256: hepatitis A virus cellular receptor 1 [K20413]
- 114706385: hepatitis A virus cellular receptor 1 [K20413]
- Mxra8 (114708262): matrix remodeling-associated protein 8 [K24402]
